# Ubiquinone and other terpenoid-quinone biosynthesis - Jonesia denitrificans
KEGG pathway jde00130
Organism: Jonesia denitrificans (Prokaryotes > Bacteria > Actinomycetota > Jonesia)
Derived from the reference map by orthology, which does not show that the pathway is active here.
Class: Metabolism > Metabolism of cofactors and vitamins

Ubiquinone (UQ), also called coenzyme Q, and plastoquinone (PQ) are electron carriers in oxidative phosphorylation and photosynthesis, respectively. The quinoid nucleus of ubiquinone is derived from the shikimate pathway; 4-hydroxybenzoate is directly formed from chorismate in bacteria, while it can be formed from either chorismate or tyrosine in yeast. The following biosynthesis of terpenoid moiety involves reactions of prenylation, decarboxylation, and three hydroxylations alternating with three methylations. The order of these reactions are somewhat different between bacteria and yeast. Phylloquinone (vitamin K1), menaquinone (vitamin K2), and tocopherol (vitamin E) are fat-soluble vitamins. Phylloquinone is a compound present in all photosynthetic plants serving as a cofactor for photosystem I-mediated electron transport. Menaquinone is an obligatory component of the electron-transfer pathway in bacteria.

Menaquinone biosynthesis, chorismate (+ polyprenyl-PP) => menaquinol (module M00116, partly present)
1. Chorismate <=> Isochorismate (R01717, EC 5.4.4.2). Catalysed by menaquinone-specific isochorismate synthase: Jden_0536.
2. Isochorismate => 2-Succinyl-5-enolpyruvyl-6-hydroxy-3-cyclohexene-1-carboxylate. Isochorismate + 2-Oxoglutarate <=> 2-Succinyl-5-enolpyruvyl-6-hydroxy-3-cyclohexene-1-carboxylate + CO2 (R08165, EC 2.2.1.9). Catalysed by 2-succinyl-5-enolpyruvyl-6-hydroxy-3-cyclohexene-1-carboxylate synthase: Jden_0534.
3. 2-Succinyl-5-enolpyruvyl-6-hydroxy-3-cyclohexene-1-carboxylate => (1R,6R)-6-Hydroxy-2-succinylcyclohexa-2,4-diene-1-carboxylate. Reaction R08166. No gene is listed for this step.
4. (1R,6R)-6-Hydroxy-2-succinylcyclohexa-2,4-diene-1-carboxylate => 2-Succinylbenzoate. 2-Succinylbenzoate + H2O <=> (1R,6R)-6-Hydroxy-2-succinylcyclohexa-2,4-diene-1-carboxylate (R04031, EC 4.2.1.113). Catalysed by o-succinylbenzoate synthase: Jden_0533.
5. 2-Succinylbenzoate => 2-Succinylbenzoyl-CoA. ATP + 2-Succinylbenzoate + CoA <=> AMP + Diphosphate + 2-Succinylbenzoyl-CoA (R04030, EC 6.2.1.26). Catalysed by o-succinylbenzoate---CoA ligase: Jden_0528.
6. 2-Succinylbenzoyl-CoA <=> 1,4-Dihydroxy-2-naphthoyl-CoA. 2-Succinylbenzoyl-CoA <=> 1,4-Dihydroxy-2-naphthoyl-CoA + H2O (R07263, EC 4.1.3.36). Catalysed by naphthoate synthase: Jden_0531.
7. 1,4-Dihydroxy-2-naphthoyl-CoA => 1,4-Dihydroxy-2-naphthoate. Reaction R07262. No gene is listed for this step.
8. 1,4-Dihydroxy-2-naphthoate + all-trans-Polyprenyl diphosphate => Demethylmenaquinol. all-trans-Polyprenyl diphosphate + 1,4-Dihydroxy-2-naphthoate <=> Demethylmenaquinol + Diphosphate + CO2 (R10757, EC 2.5.1.74). Catalysed by 1,4-dihydroxy-2-naphthoate polyprenyltransferase: Jden_0527.
9. Demethylmenaquinol => Menaquinol. Demethylmenaquinol + S-Adenosyl-L-methionine <=> Menaquinol + S-Adenosyl-L-homocysteine (R09736, EC 2.1.1.163). Catalysed by demethylmenaquinone methyltransferase / 2-methoxy-6-polyprenyl-1,4-benzoquinol methylase: Jden_0537.

Further reactions
2-Methoxy-6-all-trans-polyprenyl-1,4-benzoquinol => 5-Methoxy-2-methyl-3-(all-trans-polyprenyl)benzene-1,4-diol. S-Adenosyl-L-methionine + 2-Methoxy-6-all-trans-polyprenyl-1,4-benzoquinol <=> S-Adenosyl-L-homocysteine + 5-Methoxy-2-methyl-3-(all-trans-polyprenyl)benzene-1,4-diol (R09737, EC 2.1.1.201). Catalysed by demethylmenaquinone methyltransferase / 2-methoxy-6-polyprenyl-1,4-benzoquinol methylase: Jden_0537.
Phylloquinone => Phylloquinol. Phylloquinone + NADH + H+ <=> Phylloquinol + NAD+ (R03816, EC 1.6.5.2). Catalysed by NAD(P)H dehydrogenase (quinone): Jden_2263; NAD(P)H dehydrogenase (quinone): Jden_0098.
Menaquinone => Menaquinol. Menaquinone + H+ + NADH <=> Menaquinol + NAD+ (R02964, EC 1.6.5.2). Catalysed by NAD(P)H dehydrogenase (quinone): Jden_2263; NAD(P)H dehydrogenase (quinone): Jden_0098.
2-Polyprenyl-6-methoxy-1,4-benzoquinone + S-Adenosyl-L-methionine <=> 2-Polyprenyl-3-methyl-6-methoxy-1,4-benzoquinone + S-Adenosyl-L-homocysteine (R08774). Catalysed by demethylmenaquinone methyltransferase / 2-methoxy-6-polyprenyl-1,4-benzoquinol methylase: Jden_0537.
